Polypeptide chain elongation in Streptococcus gallolyticus

Class: Protein biosynthesis. Proteins placed by automatic annotation (unreviewed entries).

Other members. Genes: efp (SAMN05660328_10229, A0A060RGS7)
